Organism: Rattus norvegicus (translated from human by orthology)

Regulation collected from pathway and interaction resources:
- Myc (Myc proto-oncogene protein) inhibits [this gene product] [SPIKE; PMID 17093053]
- A0A0G2JSI8 regulates transcription of [this gene product] [HTRIdb; PMID 20610535]
- Binding partners, no direction known: Mcrs1 [HINT, HuRI, IntAct; PMID 33961781, 32296183]; Ppp1ca [HINT, HuRI, IntAct, Lit-BM-17; PMID 22321011, 33961781, 25416956, 32296183, 26186194]; Ppp1cb [HINT, HuRI, IntAct; PMID 33961781, 32296183]; Ppp1cc [HINT, IntAct, Lit-BM-17; PMID 21382349, 23080069, 33961781, 25416956]

Target: A0A0G2K1S7
Identifier: A0A0G2K1S7